EMBL GEMs Thaumasiovibrio occultus C4II189: Tyrosine, Tryptophan, and Phenylalanine Metabolism
Organism: Thaumasiovibrio occultus C4II189
19 reactions and 20 genes.
The model file names no subsystems; reactions are grouped by the subsystem or pathway that their identifiers have in BiGG, VMH, KEGG or MetaCyc, so a group may be only a fragment of its pathway.

reaction | equation | compartment | EC | gene rule | PMID
DDPA: 3-deoxy-D-arabino-heptulosonate 7-phosphate synthetase | D-Erythrose 4-phosphate + H2O + Phosphoenolpyruvate → 2-Dehydro-3-deoxy-D-arabino-heptonate 7-phosphate + Phosphate | cytosol | 2.5.1.54 | WP_086939373.1 or WP_086939581.1 or WP_086940936.1 or WP_086940995.1 | -
DHQS: 3-dehydroquinate synthase | 2-Dehydro-3-deoxy-D-arabino-heptonate 7-phosphate → 3-Dehydroquinate + Phosphate | cytosol | 4.2.3.4 | WP_086940667.1 | -
DHQTi: 3-dehydroquinate dehydratase, irreversible | 3-Dehydroquinate → 3-Dehydroshikimate + H2O | cytosol | 4.2.1.10 | WP_086938097.1 | -
SHK3Dr: Shikimate dehydrogenase | 3-Dehydroshikimate + H+ + NADPH ⇌ NADP+ + Shikimate | cytosol | 1.1.1.282 | WP_086937748.1 | -
SHKK: Shikimate kinase | ATP + Shikimate → ADP + H+ + Shikimate 5-phosphate | cytosol | 2.7.1.71 | WP_086940666.1 | -
PSCVT: 3-phosphoshikimate 1-carboxyvinyltransferase | Phosphoenolpyruvate + Shikimate 5-phosphate ⇌ 5-O-(1-Carboxyvinyl)-3-phosphoshikimate + Phosphate | cytosol | 2.5.1.19 | WP_086938789.1 | -
CHORS: Chorismate synthase | 5-O-(1-Carboxyvinyl)-3-phosphoshikimate → Chorismate + Phosphate | cytosol | 4.2.3.5 | WP_086938029.1 | -
ANS: Anthranilate synthase | Chorismate + L-Glutamine → Anthranilate + L-Glutamate + H+ + Pyruvate | cytosol | 4.1.3.27 | WP_086939582.1 and WP_086939584.1 | -
ANPRT: Anthranilate phosphoribosyltransferase | Anthranilate + 5-Phospho-alpha-D-ribose 1-diphosphate → Diphosphate + N-(5-Phospho-D-ribosyl)anthranilate | cytosol | 2.4.2.18 | WP_086939584.1 | -
PRAIi: Phosphoribosylanthranilate isomerase (irreversible) | N-(5-Phospho-D-ribosyl)anthranilate → 1-(2-Carboxyphenylamino)-1-deoxy-D-ribulose 5-phosphate | cytosol | 5.3.1.24 | WP_086939585.1 | -
IGPS: Indole-3-glycerol-phosphate synthase | 1-(2-Carboxyphenylamino)-1-deoxy-D-ribulose 5-phosphate + H+ → C'-(3-Indolyl)-glycerol 3-phosphate + CO2 + H2O | cytosol | 4.1.1.48 | WP_086939585.1 | -
TRPS1: Tryptophan synthase (indoleglycerol phosphate) | C'-(3-Indolyl)-glycerol 3-phosphate + L-Serine → Glyceraldehyde 3-phosphate + H2O + L-Tryptophan | cytosol | 4.2.1.20 | WP_086939586.1 and WP_086939587.1 | -
TRPS3: Tryptophan synthase (indoleglycerol phosphate) | C'-(3-Indolyl)-glycerol 3-phosphate → Glyceraldehyde 3-phosphate + Indole | cytosol | 4.2.1.20 | WP_086939586.1 and WP_086939587.1 | -
TRPS2: Tryptophan synthase (indole) | Indole + L-Serine → H2O + L-Tryptophan | cytosol | 4.2.1.20 | WP_086939122.1 or (WP_086939586.1 and WP_086939587.1) | -
PHETA1: Phenylalanine transaminase | 2-Oxoglutarate + L-Phenylalanine ⇌ L-Glutamate + Phenylpyruvate | cytosol | 2.6.1.9 | WP_086937726.1 or WP_086938286.1 | -
TYRTA: Tyrosine transaminase | 2-Oxoglutarate + L-Tyrosine ⇌ 3-(4-Hydroxyphenyl)pyruvate + L-Glutamate | cytosol | 2.6.1.1, 2.6.1.5, 2.6.1.57 | WP_086938286.1 | -
CHORM: Chorismate mutase | Chorismate → Prephenate | cytosol | 5.4.99.5 | WP_086939581.1 or WP_086940934.1 or WP_086940935.1 | -
PPND: Prephenate dehydrogenase | NAD+ + Prephenate → 3-(4-Hydroxyphenyl)pyruvate + CO2 + NADH | cytosol | 1.3.1.12 | WP_086940935.1 | -
PPNDH: Prephenate dehydratase | H+ + Prephenate → CO2 + H2O + Phenylpyruvate | cytosol | 4.2.1.91 | WP_086940934.1 | -